MapMan bin: RNA processing > RNA modification > tRNA maturation > tRNA methylation > tRNA guanine-methyltransferase (TRM1)
Species: Arabidopsis thaliana
Database: MapMan bin assignment (MapMan store resource 532)
Identifier: 16.2.4.12.6
Parent bin: RNA processing > RNA modification > tRNA maturation > tRNA methylation

Genes assigned to this bin (3):
- AT3G02320 (N2,N2-dimethylguanosine tRNA methyltransferase)
- AT3G56330 (N2,N2-dimethylguanosine tRNA methyltransferase)
- AT5G15810 (tRNA (guanine(26)-N(2))-dimethyltransferase)
